carbon monoxide oxidation to CO2

Organism: Rhodobacter sphaeroides 2.4.1
Source: GCF_000012905Cyc 28.1 (computationally predicted pathway/genome database)

Identifier: PWY-7750
Synonyms: carboxydotrophy
Pathway class: C1 Compound Utilization and Assimilation
Linked pathways: CO2 -> Calvin-Benson-Bassham cycle
Evidence: computational

Reactions in order:
1. carbon monoxide + H2O + an electron-transfer quinone => CO2 + an electron-transfer quinol (EC 1.2.5.3; RXN-17357)
   enzyme: Putative carbon monoxide dehydrogenase, encoded by coxS (RSP_2878) + coxL (RSP_2877)

Genes (2): coxS, coxL
